# Cell wall organisation > pectin > modification and degradation

Organism: Selaginella moellendorffii
Source: MapMan bin assignment (PLAZA 5.0)

Cell wall organisation > pectin > modification and degradation > polygalacturonase activities (1):
SMO361G0027

Cell wall organisation > pectin > modification and degradation > pectate lyase (4):
SMO340G0118 SMO347G0402 SMO351G0601 SMO356G0576

Cell wall organisation > pectin > modification and degradation > pectin acetylesterase (7):
- SMO356G0158
- SMO203G0259
- SMO327G0026
- SMO228G0137
- SMO361G0582
- SMO353G0128
- SMO203G0108

Identifier: 21.3.5
Parent bin: Cell wall organisation > pectin
Child terms with annotated genes: Cell wall organisation > pectin > modification and degradation > polygalacturonase activities (1); Cell wall organisation > pectin > modification and degradation > pectate lyase (4); Cell wall organisation > pectin > modification and degradation > pectin acetylesterase (7)
